Coenzyme metabolism > prenylquinone biosynthesis > plastoquinone biosynthesis > homogentisate solanesyltransferase (HST)
Digitaria exilis, MapMan bin assignment (PLAZA 5.0)

Identifier: 7.8.4.1
Parent bin: Coenzyme metabolism > prenylquinone biosynthesis > plastoquinone biosynthesis

Genes assigned to this bin (2):
- Dexi2A01G0031180
- Dexi2B01G0030050
